Butanoate metabolism - Fervidobacterium islandicum
KEGG pathway fia00650
Organism: Fervidobacterium islandicum (Prokaryotes > Bacteria > Thermotogota > Fervidobacterium)
Projected from a reference pathway through KEGG orthologs, so not all of it need apply to this organism.
Class: Metabolism > Carbohydrate metabolism

Reactions:
* Acetyl-CoA <=> Acetoacetyl-CoA. 2 Acetyl-CoA <=> CoA + Acetoacetyl-CoA (R00238, EC 2.3.1.9). Catalysed by acetyl-CoA C-acetyltransferase: NA23_01200.
* Acetoacetyl-CoA <=> Acetoacetate. Acetoacetyl-CoA + Acetate <=> Acetoacetate + Acetyl-CoA (R01359, EC 2.8.3.8). Catalysed by acetate CoA/acetoacetate CoA-transferase alpha subunit: atoD (NA23_02995); acetate CoA/acetoacetate CoA-transferase beta subunit: NA23_03000.
* Pyruvate => Acetyl-CoA. 2 Reduced ferredoxin + Acetyl-CoA + CO2 + 2 H+ <=> 2 Oxidized ferredoxin + Pyruvate + CoA (R01196, EC 1.2.7.1, 1.2.7.11). Catalysed by pyruvate ferredoxin oxidoreductase alpha subunit: porA (NA23_05995); pyruvate ferredoxin oxidoreductase beta subunit: NA23_05990; pyruvate ferredoxin oxidoreductase delta subunit: NA23_06000; pyruvate ferredoxin oxidoreductase gamma subunit: NA23_06005; 2-oxoglutarate/2-oxoacid ferredoxin oxidoreductase subunit alpha: NA23_01795, NA23_02050, NA23_08065; 2-oxoglutarate/2-oxoacid ferredoxin oxidoreductase subunit beta: NA23_01790, NA23_02055, NA23_05625.
* Butanoyl-CoA <=> Butanoylphosphate. Butanoyl-CoA + Orthophosphate <=> CoA + Butanoylphosphate (R01174, EC 2.3.1.19). Catalysed by phosphate butyryltransferase: NA23_02030.
* Butanoyl-CoA => Crotonoyl-CoA. Butanoyl-CoA + FAD <=> FADH2 + Crotonoyl-CoA (R01175, EC 1.3.8.1). Catalysed by butyryl-CoA dehydrogenase: NA23_05750.
* Butanoyl-CoA <=> Butanoic acid. Butanoyl-CoA + Acetate <=> Butanoic acid + Acetyl-CoA (R01179, EC 2.8.3.8). Catalysed by acetate CoA/acetoacetate CoA-transferase alpha subunit: atoD; acetate CoA/acetoacetate CoA-transferase beta subunit: NA23_03000.
* Butanoic acid <=> Butanoylphosphate. ATP + Butanoic acid <=> ADP + Butanoylphosphate (R01688, EC 2.7.2.7). Catalysed by butyrate kinase: buk (NA23_02025), buk (NA23_02035).
* (R)-3-Hydroxybutanoyl-CoA <=> Crotonoyl-CoA. (R)-3-Hydroxybutanoyl-CoA <=> Crotonoyl-CoA + H2O (R03027, EC 4.2.1.55). Catalysed by 3-hydroxybutyryl-CoA dehydratase: NA23_03025.
* Glutaconyl-1-CoA => Crotonoyl-CoA. Glutaconyl-1-CoA <=> Crotonoyl-CoA + CO2 (R03028, EC 1.3.8.6, 7.2.4.5). Catalysed by carboxybiotin decarboxylase: NA23_08240, NA23_08075; glutaconyl-CoA/methylmalonyl-CoA decarboxylase subunit gamma: NA23_08030; glutaconyl-CoA/methylmalonyl-CoA decarboxylase subunit delta: NA23_08035.
